Organism: Magnolia biondii
Source: MapMan bin assignment (PLAZA 5.0)

Genes assigned to this bin (5):
MBI04_g30785_MAGBIO, MBI05_g22053_MAGBIO, MBI18_g03856_MAGBIO, MBI18_g28912_MAGBIO, MBI18_g42177_MAGBIO

MapMan bin: Cell wall organisation > pectin > modification and degradation > pectin acetylesterase
Identifier: 21.3.5.4
Parent bin: Cell wall organisation > pectin > modification and degradation
